Malonyl-CoA biosynthesis in Leptolyngbya iicbica LK

Class: Lipid metabolism. Proteins placed by automatic annotation (unreviewed entries).

Sub-pathway: malonyl-CoA from acetyl-CoA
Step 1 of 1: biotin carboxylase (EC 6.3.4.14). Genes: accC (DYY88_00875, A0A4Q7EEE7)
  N(6)-biotinyl-L-lysyl-[protein] + hydrogencarbonate + ATP = N(6)-carboxybiotinyl-L-lysyl-[protein] + ADP + phosphate + H(+) [RHEA:13501]
Step 1 of 1: acetyl-CoA carboxytransferase (EC 2.1.3.15). Genes: accD (DYY88_23310, A0A4Q7DYZ6), accA (DYY88_05670, A0A4V2E3K0)
  N(6)-carboxybiotinyl-L-lysyl-[protein] + acetyl-CoA = N(6)-biotinyl-L-lysyl-[protein] + malonyl-CoA [RHEA:54728]
